Polycyclic aromatic hydrocarbon degradation in Ralstonia solanacearum PSI07
Subsystem of Path2Models BMID000000141629, a genome-scale metabolic model of Ralstonia solanacearum PSI07. It holds 4 reactions and 10 genes.
The model assigns no subsystems; reactions are grouped by the KEGG pathway of their KEGG reaction, so a group may be only a fragment of its pathway. Arrows are two-way because the pipeline did not curate directions.

1. Protocatechuate:oxygen 3,4-oxidoreductase (decyclizing), EC 1.13.11.3
   2 H(+) + 3-carboxy-cis,cis-muconate(3-) <=> 3,4-dihydroxybenzoate + dioxygen  (intracellular)
   Genes: RPSI07_1927 or RPSI07_1928 or RPSI07_2291 or MetaCyc_GJJ9_1947_MONOMER or MetaCyc_GJJ9_1948_MONOMER or MetaCyc_GJJ9_2330_MONOMER

2. Protocatechuate:oxygen 4,5-oxidoreductase (decyclizing), EC 1.13.11.8
   H(+) + 4-Carboxy-2-hydroxymuconate semialdehyde <=> 3,4-dihydroxybenzoate + dioxygen  (intracellular)
   Genes: MetaCyc_GJJ9_4803_MONOMER

3. R07687, EC 1.14.-.-
   2 H(+) + dioxygen + acene + 2 e(-) <=> Anthracene-9,10-dihydrodiol  (intracellular)
   Genes: RPSI07_mp0607

4. salicylate,NADH:oxygen oxidoreductase (1-hydroxylating, decarboxylating), EC 1.14.13.1
   2 H(+) + NADH(2-) + salicylate + dioxygen <=> CO(2) + catechol + H2O + NAD(+)  (intracellular)
   Genes: MetaCyc_GJJ9_2809_MONOMER or MetaCyc_GJJ9_4292_MONOMER